# Integrated stress response (ISR) signaling pathway - Pseudarthrobacter psychrotolerans
KEGG pathway psey04156
Organism: Pseudarthrobacter psychrotolerans (Prokaryotes > Bacteria > Actinomycetota > Pseudarthrobacter)
The steps and any description are KEGG's general ones. This genome's genes are matched to them by orthology.
Class: Cellular Processes > Cell growth and death

Genes:
- GU243_01155: tRNA-Ile [K14230]
- GU243_07835: tRNA-Met [K14230]
- GU243_07840: tRNA-Met [K14230]
- GU243_09965: tRNA-Met [K14230]
- dnaK (GU243_14710): molecular chaperone DnaK [K04043]
- groL (GU243_20305): chaperonin GroEL [K04077; EC 5.6.1.7]
